A KEGG organism pathway
Organism: Candidatus Fermentimicrarchaeum limneticum (Prokaryotes > Archaea > Microcaldota > Fermentimicrarchaeum)
Projected from a reference pathway through KEGG orthologs, so not all of it need apply to this organism.

Reactions
* sn-Glycerol 1-phosphate => 3-(O-Geranylgeranyl)-sn-glycerol 1-phosphate. Geranylgeranyl diphosphate + sn-Glycerol 1-phosphate <=> Diphosphate + 3-(O-Geranylgeranyl)-sn-glycerol 1-phosphate (R04158, EC 2.5.1.41). Catalysed by phosphoglycerol geranylgeranyltransferase: Sv326_1238.
* 3-(O-Geranylgeranyl)-sn-glycerol 1-phosphate => 2,3-Bis-(O-geranylgeranyl)-sn-glycerol 1-phosphate. Geranylgeranyl diphosphate + 3-(O-Geranylgeranyl)-sn-glycerol 1-phosphate <=> Diphosphate + 2,3-Bis-(O-geranylgeranyl)-sn-glycerol 1-phosphate (R04520, EC 2.5.1.42). Catalysed by geranylgeranylglycerol-phosphate geranylgeranyltransferase: Sv326_0940.
* 2,3-Bis-(O-geranylgeranyl)-sn-glycerol 1-phosphate => CDP-2,3-bis-(O-geranylgeranyl)-sn-glycerol. CTP + 2,3-Bis-(O-geranylgeranyl)-sn-glycerol 1-phosphate <=> Diphosphate + CDP-2,3-bis-(O-geranylgeranyl)-sn-glycerol (R08966, EC 2.7.7.67). Catalysed by CDP-2,3-bis-(O-geranylgeranyl)-sn-glycerol synthase: Sv326_0532.
* 2,3-Bis-(O-geranylgeranyl)-sn-glycerol 1-phosphate => 2,3-Bis-(O-phytanyl)-sn-glycerol 1-phosphate. 2,3-Bis-(O-phytanyl)-sn-glycerol 1-phosphate + 8 NAD+ <=> 2,3-Bis-(O-geranylgeranyl)-sn-glycerol 1-phosphate + 8 NADH + 8 H+ (R10325, EC 1.3.1.101). Catalysed by digeranylgeranylglycerophospholipid reductase: Sv326_0975.
* 2,3-Bis-(O-geranylgeranyl)-sn-glycerol 1-phosphate => 2,3-Bis-(O-phytanyl)-sn-glycerol 1-phosphate. 2,3-Bis-(O-phytanyl)-sn-glycerol 1-phosphate + 8 NADP+ <=> 2,3-Bis-(O-geranylgeranyl)-sn-glycerol 1-phosphate + 8 NADPH + 8 H+ (R10326, EC 1.3.1.101). Catalysed by digeranylgeranylglycerophospholipid reductase: Sv326_0975.
* 2,3-Bis-(O-geranylgeranyl)-sn-glycerol 1-phosphate => 2,3-Bis-(O-phytanyl)-sn-glycerol 1-phosphate. 2,3-Bis-(O-phytanyl)-sn-glycerol 1-phosphate + Acceptor <=> 2,3-Bis-(O-geranylgeranyl)-sn-glycerol 1-phosphate + Reduced acceptor (R10331, EC 1.3.7.11). Catalysed by digeranylgeranylglycerophospholipid reductase: Sv326_0975.

The pathway described above: Glycerophospholipid metabolism - Candidatus Fermentimicrarchaeum limneticum
KEGG pathway flt00564
Class: Metabolism > Lipid metabolism
